Organism: Populus trichocarpa
Source: MapMan bin assignment (PLAZA 5.0)

Genes assigned to this bin (1):
- LOC7493481 (surfeit locus protein 1)

MapMan bin: Cellular respiration > oxidative phosphorylation > cytochrome c oxidase complex > accessory assembly components > component SURF1
Identifier: 2.4.5.2.8
Parent bin: Cellular respiration > oxidative phosphorylation > cytochrome c oxidase complex > accessory assembly components
